L-cysteine biosynthesis in Pelagibaculum spongiae

Class: Amino-acid biosynthesis. Proteins placed by automatic annotation (unreviewed entries).

Sub-pathway: L-cysteine from L-serine
Step 2 of 2: cysteine synthase (EC 2.5.1.47). Genes: cysK (DC094_18990, A0A2V1GWB1), DC094_18870 (A0A2V1GXM4)
  O-acetyl-L-serine + hydrogen sulfide = L-cysteine + acetate [RHEA:14829]
